Pathway: Homologous recombination - Candidatus Shikimatogenerans bostrichidophilus
KEGG pathway sbos03440
Organism: Candidatus Shikimatogenerans bostrichidophilus (Prokaryotes > Bacteria > Bacteroidota > Shikimatogenerans)
Genes are placed on KEGG's reference pathway by orthology. The organism may not use every step.
Only part of this genome's gene assignments is listed here.
Class: Genetic Information Processing > Replication and repair

## Genes
* dnaB (NHG07_01060): replicative DNA helicase [K02314; EC 5.6.2.3]
* dnaG (NHG07_01100): DNA primase [K02316; EC 2.7.7.101]
* dnaE (NHG07_00965): DNA polymerase III subunit alpha [K02337; EC 2.7.7.7]
* recA (NHG07_00680): recombination protein RecA [K03553]
